Organism: Paenibacillus algorifonticola. Proteins placed by automatic annotation (unreviewed entries).

Member: purine-nucleoside phosphorylase (EC 2.4.2.1). Genes: SAMN04487969_109132 (A0A1I2EJ84)
  a purine 2'-deoxy-D-ribonucleoside + phosphate = a purine nucleobase + 2-deoxy-alpha-D-ribose 1-phosphate [RHEA:36431]

Pathway: purine nucleoside salvage (purine metabolism) in Paenibacillus algorifonticola.
